MapMan bin: RNA biosynthesis > transcriptional regulation > Homeobox  transcription factor superfamily > transcription factor (PINTOX)
Species: Avicennia marina
Database: MapMan bin assignment (PLAZA 5.0)
Identifier: 15.5.3.10
Parent bin: RNA biosynthesis > transcriptional regulation > Homeobox  transcription factor superfamily

Genes assigned to this bin (1):
- MSTRG.1715
